Purine metabolism in Sutterella megalosphaeroides
Subsystem of 2259134.3 (emmamglass/Bacterial_Pathogens_GENRE_Database), a genome-scale metabolic model of Sutterella megalosphaeroides. It holds 82 reactions and 104 genes.
The model file names no subsystems; reactions are grouped by the subsystem or pathway that their identifiers have in BiGG, VMH, KEGG or MetaCyc, so a group may be only a fragment of its pathway.
Identifiers like sutt:SUTMEG_04990 are KEGG genes, often of other species, which seem to stand in for this genome's matching genes.

1. Deoxyadenosine 5'-Triphosphate:Dna Deoxynucleotidyltransferase (Dna-Directed) (rxn05816_c), EC 2.7.7.7
   PPi → dATP  (cytosol)
   Genes: sutt:SUTMEG_04990 or meta:Y590_25725 or sutt:SUTMEG_06150 or kbs:EPA93_43445 or cari:FNU76_05470 or nno:NONO_c69230 or mtt:Ftrac_3565 or cau:Caur_1621 or sul:SYO3AOP1_1544 or mesp:C1M53_11155 or sutt:SUTMEG_02010 or sutt:SUTMEG_07340 or sutt:SUTMEG_05080 or sutt:SUTMEG_15590 or sutt:SUTMEG_18660 or sutt:SUTMEG_20220 or pspg:AK823_04595 or sutt:SUTMEG_18710

2. Dadp Phosphotransferase (rxn31847_c), EC 2.7.4.6
   ATP + dADP ⇌ ADP + dATP  (cytosol)
   Genes: sutt:SUTMEG_19590

3. Deoxyguanosine 5'-Triphosphate:Dna Deoxynucleotidyltransferase (Dna-Directed) (rxn05817_c), EC 2.7.7.7
   PPi → dGTP  (cytosol)
   Genes: sutt:SUTMEG_04990 or meta:Y590_25725 or sutt:SUTMEG_06150 or kbs:EPA93_43445 or cari:FNU76_05470 or nno:NONO_c69230 or mtt:Ftrac_3565 or cau:Caur_1621 or sul:SYO3AOP1_1544 or mesp:C1M53_11155 or sutt:SUTMEG_02010 or sutt:SUTMEG_07340 or sutt:SUTMEG_05080 or sutt:SUTMEG_15590 or sutt:SUTMEG_18660 or sutt:SUTMEG_20220 or pspg:AK823_04595 or sutt:SUTMEG_18710

4. Dgdp Phosphotransferase (rxn33383_c), EC 2.7.4.6
   ATP + dGDP ⇌ ADP + dGTP  (cytosol)
   Genes: sutt:SUTMEG_19590

5. 2'-Deoxyguanosine 5'-triphosphate diphosphohydrolase (rxn32974_c), EC 3.6.1.-, 3.6.1.19
   H2O + dGTP → PPi + 2 H+ + dGMP  (cytosol)
   Genes: cst:CLOST_0588 or sutt:SUTMEG_05230

6. 2'-Deoxyguanosine 5'-monophosphate phosphohydrolase (rxn32378_c), EC 3.1.3.5
   dGMP + H2O → Deoxyguanosine + Phosphate  (cytosol)
   Genes: sutt:SUTMEG_18400 or sutt:SUTMEG_19630 or sutt:SUTMEG_01990

7. Dgmp Phosphotransferase (rxn32939_c), EC 2.7.4.12, 2.7.4.8
   ATP + H+ + dGMP ⇌ ADP + dGDP  (cytosol)
   Genes: sutt:SUTMEG_05180

8. 2'-Deoxyguanosine 5'-diphosphate:oxidized-thioredoxin (rxn30429_c), EC 1.17.4.1
   GDP + trdrd ⇌ dGDP + H2O + trdox  (cytosol)
   Genes: sutt:SUTMEG_12230 or pcag:NCTC12856_00668 or sutt:SUTMEG_12240 or saf:SULAZ_0115

9. 2'-Deoxyadenosine 5'-diphosphate:oxidized-thioredoxin (rxn30428_c), EC 1.17.4.1
   ADP + trdrd ⇌ dADP + H2O + trdox  (cytosol)
   Genes: sutt:SUTMEG_12230 or pcag:NCTC12856_00668 or sutt:SUTMEG_12240 or saf:SULAZ_0115

10. Atp:Damp Phosphotransferase (rxn32473_c), EC 2.7.4.11, 2.7.4.3
   ATP + H+ + dAMP ⇌ ADP + dADP  (cytosol)
   Genes: sutt:SUTMEG_05640

11. APS:ATP adenylyltransferase (rxn35431_c), EC 2.7.7.53
   APS + ATP → Sulfate + AppppA + H+  (cytosol)
   Genes: pfi:PFC_04760 or tce:A3L02_01105 or dma:DMR_24830

12. Bis(5'-Nucleosyl)-Tetraphosphatase (Symmetrical) (rxn35438_c), EC 3.6.1.41
   H2O + AppppA ⇌ 2 ADP  (cytosol)
   Genes: sutt:SUTMEG_00540

13. ADP:ATP adenylyltransferase (rxn35428_c), EC 2.7.7.53
   ATP + ADP → Phosphate + H+ + AppppA  (cytosol)
   Genes: pfi:PFC_04760 or tce:A3L02_01105 or dma:DMR_24830

14. AMP polynucleotidylexotransferase (rxn38266_c), EC 2.7.7.19, 2.7.7.48, 2.7.7.6
   PPi → ATP  (cytosol)
   Genes: sutt:SUTMEG_05170 or coo:CCU_27490 or sutt:SUTMEG_02830 or sutt:SUTMEG_03140 or sutt:SUTMEG_02820

15. Gtp:Rna Guanylyltransferase (Dna-Directed) (rxn05846_c), EC 2.7.7.48, 2.7.7.6
   PPi → GTP  (cytosol)
   Genes: sutt:SUTMEG_05170 or coo:CCU_27490 or sutt:SUTMEG_02830 or sutt:SUTMEG_03140 or sutt:SUTMEG_02820

16. 1-(5'-Phosphoribosyl)-5-Amino-4-Imidazolecarboxamide:Pyrophosphate Phosphoribosyltransferase (rxn03039_c), EC 2.4.2.7
   5-Amino-4-imidazolecarboxyamide + PRPP → AICAR + PPi + H+  (cytosol)
   Genes: syf:Synpcc7942_2454 or sutt:SUTMEG_16200

17. 6-N-(1,2-Dicarboxyethyl)Amp Amp-Lyase (rxn35698_c), EC 4.3.2.2
   SAICAR ⇌ Fumarate + AICAR  (cytosol)
   Genes: sutt:SUTMEG_20610

18. 6-N-(1,2-dicarboxyethyl)AMP AMP-lyase (rxn27708_c), EC 4.3.2.2
   Adenylosuccinate ⇌ AMP + Fumarate  (cytosol)
   Genes: sutt:SUTMEG_20610

19. 10-Formyltetrahydrofolate:5'-phosphoribosyl-5-amino-4- (rxn27692_c), EC 2.1.2.3
   10-Formyltetrahydrofolate + AICAR ⇌ FAICAR + Tetrahydrofolate  (cytosol)
   Genes: sutt:SUTMEG_00270

20. Phosphoribosylglycinamide Formyltransferase (rxn32750_c), EC 2.1.2.2
   10-Formyltetrahydrofolate + GAR ⇌ H+ + Tetrahydrofolate + N-Formyl-GAR  (cytosol)
   Genes: sutt:SUTMEG_05760

21. Phosphoribosylformylglycinamidine Synthase (rxn32174_c), EC 6.3.5.3
   H2O + ATP + L-Glutamine + N-Formyl-GAR → 5'-Phosphoribosylformylglycinamidine + ADP + Phosphate + L-Glutamate + H+  (cytosol)
   Genes: sutt:SUTMEG_09240

22. Phosphoribosylformylglycinamidine Cyclo-Ligase (rxn32851_c), EC 6.3.3.1
   ATP + 5'-Phosphoribosylformylglycinamidine ⇌ AIR + ADP + Phosphate + H+  (cytosol)
   Genes: sutt:SUTMEG_04530

23. 5-Amino-1-(5-Phospho-D-Ribosyl)Imidazole:Carbon-Dioxide Ligase (Adp-Forming) (rxn05114_c), EC 6.3.4.18
   ATP + H2CO3 + AIR → 5-phosphoribosyl-5-carboxyaminoimidazole + ADP + Phosphate + 2 H+  (cytosol)
   Genes: sutt:SUTMEG_20510

24. IMP 1,2-hydrolase (decyclizing) (rxn30710_c), EC 2.1.2.3, 3.5.4.10
   FAICAR → H2O + IMP  (cytosol)
   Genes: sutt:SUTMEG_00270

25. IMP dehydrogenase (rxn27944_c), EC 1.1.1.205
   H2O + NAD + IMP ⇌ NADH + H+ + XMP  (cytosol)
   Genes: metf:CFE53_00535 or sutt:SUTMEG_17520

26. Xanthosine 5'-Phosphate Phosphohydrolase (rxn33762_c), EC 3.1.3.5
   H2O + XMP → Phosphate + Xanthosine  (cytosol)
   Genes: sutt:SUTMEG_18400 or sutt:SUTMEG_19630 or sutt:SUTMEG_01990

27. RXN0-363 (rxn32246_c), EC 3.2.2.1, 3.2.2.8
   Xanthosine + H2O ⇌ D-Ribose + XAN  (cytosol)
   Genes: sutt:SUTMEG_09430

28. Xmp:Pyrophosphate Phosphoribosyltransferase (rxn33365_c), EC 2.4.2.22, 2.4.2.8
   XAN + PRPP → XMP + PPi + H+  (cytosol)
   Genes: afc:AFAEC_0988

29. Gmp Synthetase (rxn27919_c), EC 6.3.4.1, 6.3.5.2
   ATP + NH3 + XMP → PPi + AMP + 3 H+ + GMP  (cytosol)
   Genes: sutt:SUTMEG_17530

30. Inosine-5'-Phosphate:Nadp+ Oxidoreductase (Aminating) (rxn00837_c), EC 1.6.6.8, 1.7.1.7
   NADPH + 2 H+ + GMP → IMP + NADP + NH3  (cytosol)
   Genes: sutt:SUTMEG_03190

31. 5'-AMP nucleotidase (rxn30907_c), EC 3.1.3.5, 3.1.3.99
   H2O + IMP ⇌ Phosphate + Inosine  (cytosol)
   Genes: sutt:SUTMEG_18400 or sutt:SUTMEG_19630 or sutt:SUTMEG_01990

32. Inosinase (rxn37600_c), EC 3.2.2.1, 3.2.2.2
   Inosine + H2O ⇌ HYXN + beta-D-Ribofuranose  (cytosol)
   Genes: sutt:SUTMEG_09430

33. Adenine aminohydrolase (rxn00926_c), EC 3.5.4.2
   Adenine + H2O + H+ ⇌ HYXN + NH3  (cytosol)
   Genes: sutt:SUTMEG_09040

34. Inosine:Phosphate Alpha-D-Ribosyltransferase (rxn01358_c), EC 2.4.2.1, 2.4.2.15
   HYXN + Ribose 1-phosphate → Phosphate + Inosine  (cytosol)
   Genes: ols:Olsu_1422

35. Adenosine Deaminase (rxn31942_c), EC 3.5.4.4
   H2O + H+ + Adenosine ⇌ NH3 + Inosine  (cytosol)
   Genes: sutt:SUTMEG_17950

36. Deoxyinosine:orthophosphate ribosyltransferase (rxn01985_c), EC 2.4.2.1, 2.4.2.4
   HYXN + deoxyribose-1-phosphate → Deoxyinosine + Phosphate  (cytosol)
   Genes: ols:Olsu_1422

37. Deoxyadenosine Aminohydrolase (rxn32204_c), EC 3.5.4.4
   H2O + H+ + Deoxyadenosine ⇌ NH3 + Deoxyinosine  (cytosol)
   Genes: sutt:SUTMEG_17950

38. Guanosine ribohydrolase (rxn15229_c), EC 3.2.2.1
   Guanosine + H2O ⇌ Guanine + beta-D-Ribofuranose  (cytosol)
   Genes: sutt:SUTMEG_09430

39. Diphosphate 5-Phospho-Alpha-D-Ribosyltransferase (rxn32386_c), EC 2.4.2.22, 2.4.2.7, 2.4.2.8
   Guanine + PRPP → GMP + PPi + H+  (cytosol)
   Genes: syf:Synpcc7942_2454 or afc:AFAEC_0988 or sutt:SUTMEG_16200

40. 5'-AMP nucleotidase (rxn30908_c), EC 3.1.3.5
   H2O + GMP ⇌ Phosphate + Guanosine  (cytosol)
   Genes: sutt:SUTMEG_18400 or sutt:SUTMEG_19630 or sutt:SUTMEG_01990

41. Guanylate Kinase (rxn32176_c), EC 2.7.4.8
   ATP + H+ + GMP ⇌ ADP + GDP  (cytosol)
   Genes: sutt:SUTMEG_05180

42. Deoxyguanosine:orthophosphate ribosyltransferase (rxn01446_c), EC 2.4.2.1, 2.4.2.4
   deoxyribose-1-phosphate + Guanine → Phosphate + Deoxyguanosine  (cytosol)
   Genes: ols:Olsu_1422

43. Purine Nucleoside Phosphorylase (rxn30189_c), EC 2.4.2.1, 2.4.2.15
   Guanine + Ribose 1-phosphate → Phosphate + Guanosine  (cytosol)
   Genes: ols:Olsu_1422

44. N-Ribosyladenine Ribohydrolase (rxn37586_c), EC 3.2.2.1, 3.2.2.7
   Adenosine + H2O ⇌ Adenine + beta-D-Ribofuranose  (cytosol)
   Genes: sutt:SUTMEG_09430

45. ADENPRIBOSYLTRAN-RXN (rxn38024_c), EC 2.4.2.7, 2.4.2.8
   PRPP + Adenine → PPi + AMP + H+  (cytosol)
   Genes: syf:Synpcc7942_2454 or sutt:SUTMEG_16200

46. Purine Nucleoside Phosphorylase (rxn30188_c), EC 2.4.2.1
   Phosphate + Adenosine ⇌ Adenine + Ribose 1-phosphate  (cytosol)
   Genes: ols:Olsu_1422

47. Deoxyadenosine:orthophosphate ribosyltransferase (rxn01859_c), EC 2.4.2.1
   Adenine + deoxyribose-1-phosphate → Phosphate + Deoxyadenosine  (cytosol)
   Genes: ols:Olsu_1422

48. Xanthosine:Orthophosphate Ribosyltransferase (rxn33382_c), EC 2.4.2.-, 2.4.2.1
   XAN + Ribose 1-phosphate → Phosphate + Xanthosine  (cytosol)
   Genes: ols:Olsu_1422

49. ADENYLOSUCCINATE-SYNTHASE-RXN (rxn27686_c), EC 6.3.4.4
   GTP + L-Aspartate + IMP → Phosphate + GDP + 2 H+ + Adenylosuccinate  (cytosol)
   Genes: sutt:SUTMEG_19410

50. GMP synthase (rxn38134_c), EC 6.3.5.2
   H2O + ATP + L-Glutamine + XMP → PPi + AMP + L-Glutamate + 3 H+ + GMP  (cytosol)
   Genes: sutt:SUTMEG_17530

51. Adenylate Cyclase, Nucleus (rxn35429_c), EC 4.6.1.1
   ATP → cAMP + PPi + H+  (cytosol)
   Genes: oac:Oscil6304_5106 or mtun:MTUNDRAET4_3141 or labp:FJ695_03755 or toq:HCG51_20690 or sutt:SUTMEG_16930 or ter:Tery_3412 or bok:DM82_134 or lch:Lcho_0045 or rhl:LPU83_pLPU83d0820 or bof:FQV39_14950 or sulr:B649_05835 or rrs:RoseRS_2694 or oxy:HCG48_24790 or lcj:NCTC11976_00532 or dba:Dbac_0632 or lep:Lepto7376_4199

52. Adenosine 3',5'-Phosphate 5'-Nucleotidohydrolase, Nucleus (rxn35432_c), EC 3.1.4.17, 3.1.4.53
   H2O + cAMP → AMP + H+  (cytosol)
   Genes: ccoh:SAMEA4530647_0482 or sutt:SUTMEG_18600

53. Guanylate Cyclase, Nucleus (rxn35443_c), EC 4.6.1.1, 4.6.1.2
   GTP → cGMP + PPi + H+  (cytosol)
   Genes: oac:Oscil6304_5106 or mtun:MTUNDRAET4_3141 or labp:FJ695_03755 or toq:HCG51_20690 or sutt:SUTMEG_16930 or ter:Tery_3412 or bok:DM82_134 or lch:Lcho_0045 or rhl:LPU83_pLPU83d0820 or bof:FQV39_14950 or sulr:B649_05835 or rrs:RoseRS_2694 or oxy:HCG48_24790 or lcj:NCTC11976_00532 or dba:Dbac_0632 or lep:Lepto7376_4199

54. Glutamine Ribosylpyrophosphate 5-Phosphate Amidotransferase (rxn28100_c), EC 2.4.2.14
   H2O + L-Glutamine + PRPP → PPi + L-Glutamate + H+ + 5-Phosphoribosylamine  (cytosol)
   Genes: sutt:SUTMEG_17850

55. Phosphoribosylglycinamide Synthetase (rxn27916_c), EC 6.3.4.13
   5-Phosphoribosylamine + ATP + Glycine → GAR + ADP + Phosphate + H+  (cytosol)
   Genes: sutt:SUTMEG_20810

56. Sulfate Adenylyltransferase (rxn33490_c), EC 2.7.7.4
   PPi + APS → ATP + Sulfate  (cytosol)
   Genes: pmob:HG718_01310 or rpt:Rpal_0824 or bgz:XH91_06245 or rpa:RPA0753 or reb:XU06_00650 or nja:NSJP_1464

57. Adenylylsulfate Kinase (rxn27688_c), EC 2.7.1.25
   ATP + APS ⇌ 3-phosphoadenylylsulfate + ADP + H+  (cytosol)
   Genes: pmob:HG718_01310 or rpt:Rpal_0824 or bgz:XH91_06245 or rpa:RPA0753 or reb:XU06_00650 or nja:NSJP_1464

58. Gtp Diphosphokinase (rxn33193_c), EC 2.7.6.5
   ATP + GTP ⇌ AMP + 2 H+ + Guanosine 5'-triphosphate,3'-diphosphate  (cytosol)
   Genes: sutt:SUTMEG_05160 or sutt:SUTMEG_19800

59. Guanosine-5'-Triphosphate,3'-Diphosphate Pyrophosphatase (rxn33412_c), EC 3.6.1.11, 3.6.1.40
   Guanosine 5'-triphosphate,3'-diphosphate + H2O → Guanosine 3',5'-bis(diphosphate) + Phosphate + H+  (cytosol)
   Genes: tav:G4V39_10830 or sutt:SUTMEG_01100

60. Guanosine-3',5'-bis(diphosphate) 3'-pyrophosphohydrolase (rxn33062_c), EC 3.1.7.2
   H2O + Guanosine 3',5'-bis(diphosphate) → PPi + GDP  (cytosol)
   Genes: sutt:SUTMEG_05160

61. 3.6.4.9-RXN (rxn38233_c), EC 3.6.1.15, 3.6.1.3, 3.6.1.5
   H2O + ATP → ADP + Phosphate + H+  (cytosol)
   Genes: csd:Clst_0911 or saci:Sinac_7086 or gps:C427_1952 or dvl:Dvul_0060 or hadh:FRZ61_15110 or sutk:FG381_02890 or rub:GBA63_18945

62. Polyribonucleotide:Phosphate Guanylyltransferase (rxn05844_c), EC 2.7.7.8
   Phosphate → GDP  (cytosol)
   Genes: sutt:SUTMEG_18750

63. Polyribonucleotide:Phosphate Adenylyltransferase (rxn05842_c), EC 2.7.7.8
   Phosphate → ADP  (cytosol)
   Genes: sutt:SUTMEG_18750

64. Phosphoribosylaminoimidazole-Succinocarboxamide Synthetase (rxn37546_c), EC 6.3.2.6
   5'-Phosphoribosyl-4-carboxy-5-aminoimidazole + ATP + L-Aspartate → ADP + Phosphate + 2 H+ + SAICAR  (cytosol)
   Genes: sutt:SUTMEG_20490

65. Urate,Nadh:Oxygen Oxidoreductase (5-Hydroxyisourate Forming) (rxn16356_c), EC 1.14.13.113
   Urate + NADH + O2 + H+ → 5-Hydroxyisourate + H2O + NAD  (cytosol)
   Genes: kgy:EHF36_08190

66. 5'-Nucleotidase (rxn31973_c), EC 3.1.3.5
   H2O + AMP → Phosphate + Adenosine  (cytosol)
   Genes: sutt:SUTMEG_18400 or sutt:SUTMEG_19630 or sutt:SUTMEG_01990

67. ADENOSINE-KINASE-RXN (rxn38020_c), EC 2.7.1.20, 2.7.1.74
   ATP + Adenosine → ADP + AMP + H+  (cytosol)
   Genes: sutt:SUTMEG_04290

68. 2'-Deoxyadenosine 5'-monophosphate phosphohydrolase (rxn33474_c), EC 3.1.3.5
   dAMP + H2O → Deoxyadenosine + Phosphate  (cytosol)
   Genes: sutt:SUTMEG_18400 or sutt:SUTMEG_19630 or sutt:SUTMEG_01990

69. Allantoinase (rxn19141_c), EC 3.5.2.5
   (S)-(+)-allantoin + H2O → Allantoate + H+  (cytosol)
   Genes: sus:Acid_0362 or aak:AA2016_6455

70. ATP:IDP phosphotransferase (rxn33573_c), EC 2.7.4.6
   IDP + ATP ⇌ ITP + ADP  (cytosol)
   Genes: sutt:SUTMEG_19590

71. Inosine 5'-triphosphate pyrophosphohydrolase (rxn32148_c), EC 3.6.1.-, 3.6.1.19, 3.6.1.8
   H2O + ITP → PPi + 2 H+ + IMP  (cytosol)
   Genes: cst:CLOST_0588 or sutt:SUTMEG_05230

72. ATP:ADP phosphatransferase (rxn14393_c)
   →
   Genes: sutt:SUTMEG_19590 Closed in the default model.

73. Gdp Phosphotransferase (rxn33024_c), EC 2.7.4.6
   ATP + GDP ⇌ ADP + GTP  (cytosol)
   Genes: sutt:SUTMEG_19590

74. Atp:Didp Phosphotransferase (rxn02517_c), EC 2.7.4.6
   dIDP + ATP ⇌ dITP + ADP  (cytosol)
   Genes: sutt:SUTMEG_19590

75. 2'-Deoxyinosine-5'-triphosphate pyrophosphohydrolase (rxn02518_c), EC 3.6.1.-, 3.6.1.19
   H2O + dITP → dIMP + PPi + 2 H+  (cytosol)
   Genes: cst:CLOST_0588 or sutt:SUTMEG_05230

76. XTP pyrophosphohydrolase (rxn01962_c), EC 3.6.1.-, 3.6.1.19, 3.6.1.66
   XTP + H2O → PPi + 2 H+ + XMP  (cytosol)
   Genes: cst:CLOST_0588 or sutt:SUTMEG_05230

77. GTP diphosphohydrolase (diphosphate-forming) (rxn33568_c), EC 3.6.1.19, 3.6.1.8
   H2O + GTP → PPi + 2 H+ + GMP  (cytosol)
   Genes: cst:CLOST_0588 or sutt:SUTMEG_05230

78. ATP:carbamate phosphotransferase (rxn37674_c), EC 2.7.2.2
   ADP + 2 H+ + Carbamoylphosphate → ATP + CO2 + NH3  (cytosol)
   Genes: sutt:SUTMEG_17410

79. 5-carboxyamino-1-(5-phospho-D-ribosyl)imidazole carboxymutase (rxn05115_c), EC 5.4.99.18
   5'-Phosphoribosyl-4-carboxy-5-aminoimidazole → 5-phosphoribosyl-5-carboxyaminoimidazole + H+  (cytosol)
   Genes: sutt:SUTMEG_20500

80. Ureidoglycine Aminohydrolase (rxn32842_c), EC 3.5.3.-, 3.5.3.26
   Ureidoglycine + H2O → Ureidoglycolate + NH3  (cytosol)
   Genes: sutt:SUTMEG_17430

81. Adenylokinase (rxn27685_c), EC 2.7.4.3
   ATP + AMP + H+ ⇌ 2 ADP  (cytosol)
   Genes: sutt:SUTMEG_05640

82. Adp-Ribose Pyrophosphatase (rxn28560_c), EC 3.6.1.-, 3.6.1.13, 3.6.1.21
   ADPribose + H2O → AMP + 2 H+ + ribose-5-phosphate  (cytosol)
   Genes: sutt:SUTMEG_18490

Genes: sutt:SUTMEG_04990, meta:Y590_25725, sutt:SUTMEG_06150, kbs:EPA93_43445, cari:FNU76_05470, nno:NONO_c69230, mtt:Ftrac_3565, cau:Caur_1621, sul:SYO3AOP1_1544, mesp:C1M53_11155, sutt:SUTMEG_02010, sutt:SUTMEG_07340, sutt:SUTMEG_05080, sutt:SUTMEG_15590, sutt:SUTMEG_18660, sutt:SUTMEG_20220, pspg:AK823_04595, sutt:SUTMEG_18710, sutt:SUTMEG_09040, pfi:PFC_04760, tce:A3L02_01105, dma:DMR_24830, sutt:SUTMEG_05170, coo:CCU_27490, sutt:SUTMEG_02830, sutt:SUTMEG_03140, sutt:SUTMEG_02820, syf:Synpcc7942_2454, sutt:SUTMEG_16200, afc:AFAEC_0988, sutt:SUTMEG_20810, sutt:SUTMEG_03190, oac:Oscil6304_5106, mtun:MTUNDRAET4_3141, labp:FJ695_03755, toq:HCG51_20690, sutt:SUTMEG_16930, ter:Tery_3412, bok:DM82_134, lch:Lcho_0045, rhl:LPU83_pLPU83d0820, bof:FQV39_14950, sulr:B649_05835, rrs:RoseRS_2694, oxy:HCG48_24790, lcj:NCTC11976_00532, dba:Dbac_0632, lep:Lepto7376_4199, sutt:SUTMEG_12230, pcag:NCTC12856_00668, sutt:SUTMEG_12240, saf:SULAZ_0115, sutt:SUTMEG_17850, pmob:HG718_01310, rpt:Rpal_0824, bgz:XH91_06245, rpa:RPA0753, reb:XU06_00650, nja:NSJP_1464, metf:CFE53_00535, sutt:SUTMEG_17520, sutt:SUTMEG_09430, tav:G4V39_10830, sutt:SUTMEG_01100, sutt:SUTMEG_05160, sutt:SUTMEG_19800, sutt:SUTMEG_05760, ccoh:SAMEA4530647_0482, sutt:SUTMEG_18600, csd:Clst_0911, saci:Sinac_7086, gps:C427_1952, dvl:Dvul_0060, hadh:FRZ61_15110, sutk:FG381_02890, rub:GBA63_18945, sutt:SUTMEG_04290, sutt:SUTMEG_20610, sutt:SUTMEG_18750, sutt:SUTMEG_20490, kgy:EHF36_08190, sutt:SUTMEG_18400, sutt:SUTMEG_19630, sutt:SUTMEG_01990, sus:Acid_0362, aak:AA2016_6455, sutt:SUTMEG_19590, cst:CLOST_0588, sutt:SUTMEG_05230, sutt:SUTMEG_09240, sutt:SUTMEG_04530, sutt:SUTMEG_17410, ols:Olsu_1422, sutt:SUTMEG_17530, sutt:SUTMEG_20500, sutt:SUTMEG_17430, sutt:SUTMEG_19410, sutt:SUTMEG_20510, sutt:SUTMEG_17950, sutt:SUTMEG_00540, sutt:SUTMEG_05640, sutt:SUTMEG_05180, sutt:SUTMEG_18490, sutt:SUTMEG_00270